A KEGG organism pathway
Organism: Rodentibacter abscessus (Prokaryotes > Bacteria > other Gammaproteobacteria > Rodentibacter)
Genes are placed on KEGG's reference pathway by orthology. The organism may not use every step.
Only part of this genome's gene assignments is listed here.

## Reactions
  UDP-N-acetyl-alpha-D-glucosamine => UDP-N-acetyl-3-(1-carboxyvinyl)-D-glucosamine. Phosphoenolpyruvate + UDP-N-acetyl-alpha-D-glucosamine <=> UDP-N-acetyl-3-(1-carboxyvinyl)-D-glucosamine + Orthophosphate (R00660, EC 2.5.1.7). Catalysed by UDP-N-acetylglucosamine 1-carboxyvinyltransferase: murA (THUN1654_02330).
  UDP-N-acetyl-3-(1-carboxyvinyl)-D-glucosamine => UDP-N-acetylmuramate. UDP-N-acetylmuramate + NAD+ <=> UDP-N-acetyl-3-(1-carboxyvinyl)-D-glucosamine + NADH + H+ (R03191, EC 1.3.1.98). Catalysed by UDP-N-acetylmuramate dehydrogenase: murB (THUN1654_09970).
  UDP-N-acetylmuramate => UDP-N-acetylmuramoyl-L-alanine. ATP + UDP-N-acetylmuramate + L-Alanine <=> ADP + Orthophosphate + UDP-N-acetylmuramoyl-L-alanine (R03193, EC 6.3.2.8). Catalysed by UDP-N-acetylmuramate--alanine ligase: murC (THUN1654_09280).
  UDP-N-acetylmuramoyl-L-alanine => UDP-N-acetylmuramoyl-L-alanyl-D-glutamate. ATP + UDP-N-acetylmuramoyl-L-alanine + D-Glutamate <=> ADP + Orthophosphate + UDP-N-acetylmuramoyl-L-alanyl-D-glutamate (R02783, EC 6.3.2.9). Catalysed by UDP-N-acetylmuramoylalanine--D-glutamate ligase: murD (THUN1654_09310).
  UDP-N-acetylmuramoyl-L-alanyl-gamma-D-glutamyl-L-lysine + D-Alanyl-D-alanine => UDPMurNAc(oyl-L-Ala-D-gamma-Glu-L-Lys-D-Ala-D-Ala). ATP + UDP-N-acetylmuramoyl-L-alanyl-gamma-D-glutamyl-L-lysine + D-Alanyl-D-alanine <=> ADP + Orthophosphate + UDPMurNAc(oyl-L-Ala-D-gamma-Glu-L-Lys-D-Ala-D-Ala) (R04573, EC 6.3.2.10). Catalysed by UDP-N-acetylmuramoyl-tripeptide--D-alanyl-D-alanine ligase: murF (THUN1654_09330).
  UDPMurNAc(oyl-L-Ala-D-gamma-Glu-L-Lys-D-Ala-D-Ala) + di-trans,poly-cis-Undecaprenyl phosphate => MurAc(oyl-L-Ala-D-gamma-Glu-L-Lys-D-Ala-D-Ala)-diphospho-undecaprenol. UDPMurNAc(oyl-L-Ala-D-gamma-Glu-L-Lys-D-Ala-D-Ala) + di-trans,poly-cis-Undecaprenyl phosphate <=> UMP + MurAc(oyl-L-Ala-D-gamma-Glu-L-Lys-D-Ala-D-Ala)-diphospho-undecaprenol (R05629, EC 2.7.8.13). Catalysed by phospho-N-acetylmuramoyl-pentapeptide-transferase: mraY (THUN1654_09320).
  MurAc(oyl-L-Ala-D-gamma-Glu-L-Lys-D-Ala-D-Ala)-diphospho-undecaprenol => Undecaprenyl-diphospho-N-acetylmuramoyl-(N-acetylglucosamine)-L-alanyl-gamma-D-glutamyl-L-lysyl-D-alanyl-D-alanine. MurAc(oyl-L-Ala-D-gamma-Glu-L-Lys-D-Ala-D-Ala)-diphospho-undecaprenol + UDP-N-acetyl-alpha-D-glucosamine <=> Undecaprenyl-diphospho-N-acetylmuramoyl-(N-acetylglucosamine)-L-alanyl-gamma-D-glutamyl-L-lysyl-D-alanyl-D-alanine + UDP (R05662, EC 2.4.1.227). Catalysed by UDP-N-acetylglucosamine--N-acetylmuramyl-(pentapeptide) pyrophosphoryl-undecaprenol N-acetylglucosamine transferase: murG (THUN1654_09290).
  UDP-N-acetylmuramoyl-L-alanyl-D-glutamate => UDP-N-acetylmuramoyl-L-alanyl-gamma-D-glutamyl-meso-2,6-diaminopimelate. ATP + UDP-N-acetylmuramoyl-L-alanyl-D-glutamate + meso-2,6-Diaminoheptanedioate <=> ADP + Orthophosphate + UDP-N-acetylmuramoyl-L-alanyl-gamma-D-glutamyl-meso-2,6-diaminopimelate (R02788, EC 6.3.2.13). Catalysed by UDP-N-acetylmuramoyl-L-alanyl-D-glutamate--2,6-diaminopimelate ligase: murE (THUN1654_09340).
  UDP-N-acetylmuramoyl-L-alanyl-gamma-D-glutamyl-meso-2,6-diaminopimelate + D-Alanyl-D-alanine => UDP-N-acetylmuramoyl-L-alanyl-D-glutamyl-6-carboxy-L-lysyl-D-alanyl-D-alanine. ATP + UDP-N-acetylmuramoyl-L-alanyl-gamma-D-glutamyl-meso-2,6-diaminopimelate + D-Alanyl-D-alanine <=> ADP + Orthophosphate + UDP-N-acetylmuramoyl-L-alanyl-D-glutamyl-6-carboxy-L-lysyl-D-alanyl-D-alanine (R04617, EC 6.3.2.10). Catalysed by UDP-N-acetylmuramoyl-tripeptide--D-alanyl-D-alanine ligase: murF.
  UDP-N-acetylmuramoyl-L-alanyl-D-glutamyl-6-carboxy-L-lysyl-D-alanyl-D-alanine + di-trans,poly-cis-Undecaprenyl phosphate => Undecaprenyl-diphospho-N-acetylmuramoyl-L-alanyl-D-glutamyl-meso-2,6-diaminopimeloyl-D-alanyl-D-alanine. UDP-N-acetylmuramoyl-L-alanyl-D-glutamyl-6-carboxy-L-lysyl-D-alanyl-D-alanine + di-trans,poly-cis-Undecaprenyl phosphate <=> UMP + Undecaprenyl-diphospho-N-acetylmuramoyl-L-alanyl-D-glutamyl-meso-2,6-diaminopimeloyl-D-alanyl-D-alanine (R05630, EC 2.7.8.13). Catalysed by phospho-N-acetylmuramoyl-pentapeptide-transferase: mraY.
  Undecaprenyl-diphospho-N-acetylmuramoyl-L-alanyl-D-glutamyl-meso-2,6-diaminopimeloyl-D-alanyl-D-alanine => Undecaprenyl-diphospho-N-acetylmuramoyl-(N-acetylglucosamine)-L-alanyl-D-glutamyl-meso-2,6-diaminopimeloyl-D-alanyl-D-alanine. Undecaprenyl-diphospho-N-acetylmuramoyl-L-alanyl-D-glutamyl-meso-2,6-diaminopimeloyl-D-alanyl-D-alanine + UDP-N-acetyl-alpha-D-glucosamine <=> Undecaprenyl-diphospho-N-acetylmuramoyl-(N-acetylglucosamine)-L-alanyl-D-glutamyl-meso-2,6-diaminopimeloyl-D-alanyl-D-alanine + UDP (R05032, EC 2.4.1.227). Catalysed by UDP-N-acetylglucosamine--N-acetylmuramyl-(pentapeptide) pyrophosphoryl-undecaprenol N-acetylglucosamine transferase: murG.
  UDP-N-acetyl-3-(1-carboxyvinyl)-D-glucosamine => UDP-N-acetylmuramate. UDP-N-acetylmuramate + NADP+ <=> UDP-N-acetyl-3-(1-carboxyvinyl)-D-glucosamine + NADPH + H+ (R03192, EC 1.3.1.98). Catalysed by UDP-N-acetylmuramate dehydrogenase: murB.
  trans,trans-Farnesyl diphosphate => di-trans,poly-cis-Undecaprenyl diphosphate. trans,trans-Farnesyl diphosphate + 8 Isopentenyl diphosphate <=> di-trans,poly-cis-Undecaprenyl diphosphate + 8 Diphosphate (R06447, EC 2.5.1.31). Catalysed by undecaprenyl diphosphate synthase: uppS (THUN1654_18190).

## Other genes on the map
  ftsW (THUN1654_09300): (GenBank) putative lipid II flippase FtsW [K03588; EC 2.4.99.28]
  mtgA (THUN1654_00350): peptidoglycan glycosyltransferase [K03814; EC 2.4.99.28]
  mrcB (THUN1654_04830): penicillin-binding protein 1B [K05365; EC 2.4.99.28, 3.4.16.4]
  mrdA (THUN1654_20110): penicillin-binding protein 2 [K05515; EC 3.4.16.4]
  rodA (THUN1654_20120): peptidoglycan glycosyltransferase [K05837; EC 2.4.99.28]

The pathway described above: Peptidoglycan biosynthesis - Rodentibacter abscessus
KEGG pathway rabs00550
Class: Metabolism > Glycan biosynthesis and metabolism
